Organism: Selaginella moellendorffii
Source: MapMan bin assignment (PLAZA 5.0)

Component (1):
SMO119G0513

Endonuclease component (1):
SMO364G0179

MapMan bin: Cell cycle organisation > mitosis and meiosis > meiotic recombination > meiotic crossover > class I interference-sensitive crossover pathway > SHOC1-PTD heterodimer
Identifier: 13.3.5.5.1.4
Parent bin: Cell cycle organisation > mitosis and meiosis > meiotic recombination > meiotic crossover > class I interference-sensitive crossover pathway
Child terms with annotated genes: Cell cycle organisation > mitosis and meiosis > meiotic recombination > meiotic crossover > class I interference-sensitive crossover pathway > SHOC1-PTD heterodimer > component PTD (1); Cell cycle organisation > mitosis and meiosis > meiotic recombination > meiotic crossover > class I interference-sensitive crossover pathway > SHOC1-PTD heterodimer > endonuclease component SHOC1/ZIP2 (1)
